Protein modification > lipidation > N-terminal myristoylation
Musa acuminata, MapMan bin assignment (PLAZA 5.0)

Identifier: 18.3.1
Parent bin: Protein modification > lipidation
Child terms with annotated genes: Protein modification > lipidation > N-terminal myristoylation > N-myristoyltransferase (5)

Protein modification > lipidation > N-terminal myristoylation > N-myristoyltransferase (5):
Ma01_g22800, Ma03_g33460, Ma04_g24940, Ma06_g37640, Ma06_g35470
